A KEGG organism pathway
Organism: Protobothrops mucrosquamatus (Taiwan habu) (Eukaryotes > Animals > Reptiles > Squamata)
Derived from the reference map by orthology, which does not show that the pathway is active here.

Genes
- EEF1A1 (107288827): elongation factor 1-alpha [K03231]
- 107300912: elongation factor 1-alpha [K03231]
- SENP2 (107285884): sentrin-specific protease 2 [K03345; EC 3.4.22.68]
- 107300259: 60S ribosomal export protein NMD3 [K07562]
- NMD3 (107302699): 60S ribosomal export protein NMD3 [K07562]
- RAN (107295820): GTP-binding nuclear protein Ran [K07936]
- TPR (107285153): nucleoprotein TPR [K09291]
- UBE2I (107302610): SUMO-conjugating enzyme UBC9 [K10577]
- 107285877: small ubiquitin-related modifier 3 [K12160]
- SUMO2 (107286645): small ubiquitin-related modifier 2 [K12160]
- SUMO1 (107290697): small ubiquitin-related modifier 1 [K12160]
- 107290886: E3 SUMO-protein ligase RanBP2 [K12172; EC 2.3.2.-]
- DDX39B (107298255): ATP-dependent RNA helicase UAP56/SUB2 [K12812; EC 5.6.2.7]
- ACIN1 (107294114): apoptotic chromatin condensation inducer in the nucleus [K12875]
- RBM8A (107296028): RNA-binding protein 8A [K12876]
- MAGOH (107283041): protein mago nashi [K12877]
- THOC1 (107285296): THO complex subunit 1 [K12878]
- THOC2 (107297410): THO complex subunit 2 [K12879]
- THOC3 (107292449): THO complex subunit 3 [K12880]
- 107300899: THO complex subunit 3 [K12880]
- ALYREF (107295823): THO complex subunit 4 [K12881]
- NCBP2 (107303282): nuclear cap-binding protein subunit 2 [K12883]
- EIF4A3 (107284079): ATP-dependent RNA helicase [K13025; EC 5.6.2.7]
- PNN (107295959): pinin [K13114]
- SNUPN (107291728): snurportin-1 [K13151]
- SRRM1 (107291300): serine/arginine repetitive matrix protein 1 [K13171]
- THOC5 (107288784): THO complex subunit 5 [K13174]
- THOC6 (107282717): THO complex subunit 6 [K13175]
- 107297566: THO complex subunit 6 [K13175]
- THOC7 (107290517): THO complex subunit 7 [K13176]
- SEC13 (107297846): protein SEC13 homolog [K14004]
- NXF1 (107292431): nuclear RNA export factor 1 [K14284]
- 107287162: NTF2-related export protein 1/2 [K14285]
- NXT2 (107287191): NTF2-related export protein 1/2 [K14285]
- XPOT (107291740): exportin-T [K14288]
- XPO5 (107289307): exportin-5 [K14289]
- XPO1 (107290858): exportin-1 [K14290]
- PHAX (107283274): phosphorylated adapter RNA export protein [K14291]
- KPNB1 (107282638): importin subunit beta-1 [K14293]
- 107295607: importin subunit beta-1 [K14293]
- PYM1 (107286394): partner of Y14 and mago [K14294]
- NUP50 (107290832): nuclear pore complex protein Nup50 [K14295]
- NUP153 (107291519): nuclear pore complex protein Nup153 [K14296]
- NUP98 (107298415): nuclear pore complex protein Nup98-Nup96 [K14297]
- RAE1 (107296080): mRNA export factor isoform X1 [K14298]
- SEH1L (107288176): nucleoporin SEH1 [K14299]
- NUP133 (107295107): nuclear pore complex protein Nup133 [K14300]
- NUP107 (107284410): nuclear pore complex protein Nup107 [K14301]
- 107289463: nucleoporin Nup37 [K14302]
- NUP85 (107292719): nuclear pore complex protein Nup85 [K14304]
- NUP43 (107287401): nucleoporin Nup43 [K14305]
- NUP62CL (107303195): nuclear pore complex protein Nup62 [K14306]
- NUP58 (107288417): nucleoporin p58/p45 [K14307]
- NUP54 (107297790): nuclear pore complex protein Nup54 [K14308]
- NUP93 (107295255): nuclear pore complex protein Nup93 [K14309]
- NUP205 (107291875): LOW QUALITY PROTEIN: nuclear pore complex protein Nup205 [K14310]
- NUP188 (107296250): nuclear pore complex protein Nup188 [K14311]
- NUP155 (107288335): nuclear pore complex protein Nup155 [K14312]
- NUP35 (107299204): nuclear pore complex protein Nup53 [K14313]
- NUP210L (107285173): nuclear pore complex protein Nup210 [K14314]
- NUP210 (107298259): nuclear pore complex protein Nup210 [K14314]
- NDC1 (107283038): nucleoporin NDC1 [K14315]
- POM121 (107286423): nuclear pore complex protein Nup121 [K14316]
- 107295981: nuclear pore complex protein Nup214 [K14317]
- RANGAP1 (107285417): Ran GTPase-activating protein 1 [K14319]
- AAAS (107291665): aladin [K14320]
- NUP42 (107282784): nucleoporin-like protein 2 [K14321]
- CASC3 (107303080): protein CASC3 [K14323]
- SAP18 (107286111): histone deacetylase complex subunit SAP18 [K14324]
- RNPS1 (107292231): RNA-binding protein with serine-rich domain 1 [K14325]
- UPF1 (107282856): regulator of nonsense transcripts 1 [K14326; EC 5.6.2.5, 5.6.2.3]
- UPF2 (107297053): regulator of nonsense transcripts 2 [K14327]
- 107300523: regulator of nonsense transcripts 2 [K14327]
- UPF3A (107287916): regulator of nonsense transcripts 3 [K14328]
- UPF3B (107302752): regulator of nonsense transcripts 3 [K14328]
- KPNA6 (107283733): importin subunit alpha-7 [K15042]
- KPNA5 (107293571): importin subunit alpha-6 [K15042]
- KPNA2 (107284848): importin subunit alpha-1 [K15043]
- 107302928: importin subunit alpha-1-like [K15043]
- TNPO3 (107296485): transportin-3 [K15436]
- CSE1L (107293641): exportin-2 [K18423]
- XPO7 (107283267): exportin-7 [K18460]
- 107291394: ATP-dependent RNA helicase DDX19/DBP5 [K18655; EC 5.6.2.7]
- GLE1 (107295888): nucleoporin GLE1 [K18723]
- TNPO2 (107286885): transportin-2 [K18727]
- TNPO1 (107290547): transportin-1 [K18752]
- IPO8 (107287188): importin-8 [K18755]
- IPO4 (107292249): importin-4 [K20221]
- 107298061: importin-4 [K20221]
- IPO5 (107282321): importin-5 [K20222]
- IPO7 (107294531): importin-7 [K20223]
- IPO9 (107287117): importin-9 [K20224]
- 107295877: transmembrane protein 33 [K20724]
- TMEM33 (107299903): transmembrane protein 33 [K20724]
- 107300181: transmembrane protein 33 [K20724]
- KPNA3 (107284288): importin subunit alpha-4/3 [K23583]
- KPNA4 (107302697): importin subunit alpha-4/3 [K23583]
- KPNA1 (107284118): importin subunit alpha-5 [K23940]
- AHCTF1 (107302480): protein ELYS [K25129]
- IPO11 (107289921): importin-11 [K25201]
- XPO4 (107286109): exportin-4 [K25203]
- XPO6 (107290317): exportin-6 [K25204]

Name of this pathway: Nucleocytoplasmic transport - Protobothrops mucrosquamatus (Taiwan habu)
KEGG pathway pmur03013
Class: Genetic Information Processing > Translation
